Organism: Durio zibethinus
Source: MapMan bin assignment (PLAZA 5.0)

Glucan, water dikinase (3):
Duzib093G2031, Duzib251G0131, Duzib268G0758

Phosphoglucan, water dikinase (2):
Duzib212G0549, Duzib151G0601

Dikinase regulator (3):
Duzib041G0192, Duzib093G0152, Duzib116G0199

MapMan bin: Carbohydrate metabolism > starch metabolism > degradation > phosphorylation
Identifier: 3.2.3.1
Parent bin: Carbohydrate metabolism > starch metabolism > degradation
Child terms with annotated genes: Carbohydrate metabolism > starch metabolism > degradation > phosphorylation > glucan, water dikinase (GWD) (3); Carbohydrate metabolism > starch metabolism > degradation > phosphorylation > phosphoglucan, water dikinase (PWD) (2); Carbohydrate metabolism > starch metabolism > degradation > phosphorylation > dikinase regulator (ESV1) (3)
